Organism: Oropetium thomaeum
Source: MapMan bin assignment (PLAZA 5.0)

Genes assigned to this bin (3):
- Ot_Chr1_g02859
- Ot_Chr3_gn34268
- Ot_Chr6_g12177

MapMan bin: RNA biosynthesis > RNA polymerase II-dependent transcription > RNA polymerase-II phosphorylation/dephosphorylation > group-I phosphatase
Identifier: 15.3.2.2
Parent bin: RNA biosynthesis > RNA polymerase II-dependent transcription > RNA polymerase-II phosphorylation/dephosphorylation
